1,6-anhydro-N-acetylmuramate degradation in Polaromonas vacuolata

Class: Amino-sugar metabolism. Proteins placed by automatic annotation (unreviewed entries).

Member: anhydro-N-acetylmuramic acid kinase (EC 2.7.1.170). Genes: anmK (HC248_03089, A0A6H2HD09)
  1,6-anhydro-N-acetyl-beta-muramate + ATP + H2O = N-acetyl-D-muramate 6-phosphate + ADP + H(+) [RHEA:24952]
